AGORA2 Acinetobacter guillouiae KCTC 23200: Valine, leucine, and isoleucine metabolism
Organism: Acinetobacter guillouiae KCTC 23200
31 reactions and 44 genes.

reaction | equation | compartment | EC | gene rule | PMID
23DHMPO: (R)-2,3-Dihydroxy-3-methylpentanoate:NADP+ oxidoreductase | (R)-2,3-Dihydroxy-3-methylpentanoate + Nicotinamide adenine dinucleotide phosphate <=> (R)-3-Hydroxy-3-methyl-2-oxopentanoate + proton + Nicotinamide adenine dinucleotide phosphate - reduced | cytosol | 1.1.1.86 | TR14_RS10115 | -
2AHBUTI: (S)-2-Aceto-2-hydroxybutanoate isomerase | (S)-2-Aceto-2-hydroxybutanoate <=> (R)-3-Hydroxy-3-methyl-2-oxopentanoate | cytosol | 1.1.1.86, 5.4.99.3 | TR14_RS10115 | -
3HBCOAHL: 3-hydroxyisobutyryl-CoA hydrolase | (S)-3-Hydroxyisobutyryl-CoA + Water => 3-hydroxy-2-methylpropanoate + Coenzyme A + proton | cytosol | 3.1.2.4 | TR14_RS11955 or TR14_RS17620 | -
HIBD: 3 hydroxyisobutyrate dehydrogenase | 3-hydroxy-2-methylpropanoate + Nicotinamide adenine dinucleotide => 2-methyl-3-oxopropanoate + proton + Nicotinamide adenine dinucleotide - reduced | cytosol | 1.1.1.31 | (TR14_RS16880 or TR14_RS17640) or (TR14_RS11390 or TR14_RS02305 or TR14_RS21140 or TR14_RS14570 or TR14_RS02235) | -
MMSAD1: methylmalonate-semialdehyde dehydrogenase | 2-methyl-3-oxopropanoate + Coenzyme A + Nicotinamide adenine dinucleotide => Carbon dioxide + Nicotinamide adenine dinucleotide - reduced + Propanoyl-CoA | cytosol | 1.2.1.27 | TR14_RS01105 or TR14_RS17645 or TR14_RS19725 or TR14_RS16235 | -
ACOADH2: acyl-CoA dehydrogenase (Isobutiryl-CoA) | 2 isobutyryl-CoA(4-) + O2 => 2 2-Methylprop-2-enoyl-CoA + 2 Water | cytosol | 1.3.8.1 | TR14_RS02250 or TR14_RS14240 or TR14_RS02200 or TR14_RS17630 or TR14_RS21490 or TR14_RS11395 or TR14_RS14235 | -
IBCOAMPO: 2-Methylpropanoyl-coa[c]:(acceptor) 2,3-oxidoreductase | Flavin adenine dinucleotide oxidized + isobutyryl-CoA(4-) <=> 2-Methylprop-2-enoyl-CoA + Flavin adenine dinucleotide reduced | cytosol | 1.3.8.1, 1.3.8.7, 1.3.99.12 | TR14_RS21485 | -
DHAD1: dihydroxy-acid dehydratase (2,3-dihydroxy-3-methylbutanoate) | (R)-2,3-Dihydroxy-3-methylbutanoate => 3-methyl-2-oxobutanoate + Water | cytosol | 4.2.1.9 | TR14_RS08800 | -
3MOBS: 3-methyl-2-oxobutanoate synthase | 3-Carboxy-3-hydroxy-4-methylpentanoate + Coenzyme A + proton <=> 3-methyl-2-oxobutanoate + Acetyl-CoA + Water | cytosol | 2.3.3.13, 4.1.3.12 | TR14_RS19920 | -
VALTA: Valine Transaminase | 2-Oxoglutarate + L-valine <=> 3-methyl-2-oxobutanoate + L-glutamate | cytosol | 2.6.1.42, 2.6.1.6 | TR14_RS00450 | -
ILETA: Isoleucine Transaminase | 2-Oxoglutarate + L-isoleucine <=> 3-methyl-2-oxopentanoate + L-glutamate | cytosol | 2.6.1.42 | TR14_RS00450 | -
OIVD3: 2-oxoisovalerate dehydrogenase (acylating; 3-methyl-2-oxopentanoate) | 3-methyl-2-oxopentanoate + Coenzyme A + Nicotinamide adenine dinucleotide => 2-methylbutanoyl-CoA(4-) + Carbon dioxide + Nicotinamide adenine dinucleotide - reduced | cytosol | 1.2.1.25 | - | -
2MECOAOX: (S)-2-methylbutanoyl-coa[c]:acceptor 2,3-oxidoreductase | 2-methylbutanoyl-CoA(4-) + Flavin adenine dinucleotide oxidized <=> 2-methylcrotonoyl-CoA(4-) + Flavin adenine dinucleotide reduced | cytosol | 1.3.8.1, 1.3.8.7, 1.3.99.12 | TR14_RS21485 | -
ACOAD20: (S)-2-methylbutanoyl-CoA:oxygen 2,3-oxidoreductase | 2 2-methylbutanoyl-CoA(4-) + O2 => 2 2-methylcrotonoyl-CoA(4-) + 2 Water | cytosol | 1.3.8.1 | (TR14_RS12565 or TR14_RS10940 or TR14_RS19195 or TR14_RS10465) or (TR14_RS17630 or TR14_RS21490 or TR14_RS14235 or TR14_RS11395 or TR14_RS14240 or TR14_RS02200 or TR14_RS02250) | -
LEUTA: Leucine Transaminase | 2-Oxoglutarate + L-leucine <=> 4-methyl-2-oxopentanoate + L-glutamate | cytosol | 2.6.1.42, 2.6.1.6, 2.6.1.67 | TR14_RS00450 | -
OIVD1r: 2-oxoisovalerate dehydrogenase (acylating; 4-methyl-2-oxopentaoate) | 4-methyl-2-oxopentanoate + Coenzyme A + Nicotinamide adenine dinucleotide <=> Carbon dioxide + Isovaleryl-CoA + Nicotinamide adenine dinucleotide - reduced | cytosol | 1.2.1.25 | - | -
DHAD2: Dihydroxy-acid dehydratase (2,3-dihydroxy-3-methylpentanoate) | (R)-2,3-Dihydroxy-3-methylpentanoate => 3-methyl-2-oxopentanoate + Water | cytosol | 4.2.1.9 | TR14_RS08800 | -
IPMDr: 3-isopropylmalate dehydrogenase (EC 1.1.1.85) | 3-Carboxy-2-hydroxy-4-methylpentanoate + Nicotinamide adenine dinucleotide <=> 3-Carboxy-4-methyl-2-oxopentanoate + proton + Nicotinamide adenine dinucleotide - reduced | cytosol | 1.1.1.85 | TR14_RS05640 | -
OMCDC: 2-Oxo-4-methyl-3-carboxypentanoate decarboxylation | 3-Carboxy-4-methyl-2-oxopentanoate + proton => 4-methyl-2-oxopentanoate + Carbon dioxide | cytosol | 1.1.1.85 | - | -
IPPMIa: 3-isopropylmalate dehydratase | 3-Carboxy-2-hydroxy-4-methylpentanoate <=> 2-Isopropylmaleate + Water | cytosol | 4.2.1.33 | TR14_RS05650 or TR14_RS05655 or (TR14_RS05650 and TR14_RS05655) | -
IPPMIb: 2-isopropylmalate hydratase | 2-Isopropylmaleate + Water <=> 3-Carboxy-3-hydroxy-4-methylpentanoate | cytosol | 4.2.1.33 | TR14_RS05650 or TR14_RS05655 or (TR14_RS05650 and TR14_RS05655) | -
KARA1: ketol-acid reductoisomerase (2,3-dihydroxy-3-methylbutanoate) | (R)-2,3-Dihydroxy-3-methylbutanoate + Nicotinamide adenine dinucleotide phosphate <=> (S)-2-Acetolactate + proton + Nicotinamide adenine dinucleotide phosphate - reduced | cytosol | 1.1.1.86 | TR14_RS10115 | -
ACLS_b: 2-Acetolactate pyruvate-lyase (carboxylating) | (S)-2-Acetolactate + Thiamine diphosphate <=> Hydroxy ethyl Thiamin diphosphate + Pyruvate | cytosol | 2.2.1.6 | TR14_RS10120 and TR14_RS10125 | -
ACHBPL: (S)-2-Aceto-2-hydroxybutanoate pyruvate-lyase (carboxylating) | 2-Oxobutanoate + Hydroxy ethyl Thiamin diphosphate <=> (S)-2-Aceto-2-hydroxybutanoate + Thiamine diphosphate | cytosol | 2.2.1.6 | TR14_RS10125 and TR14_RS10120 | -
ACLS_a: pyruvatethiamin diphosphate acetaldehydetransferase | proton + Pyruvate + Thiamine diphosphate => Carbon dioxide + Hydroxy ethyl Thiamin diphosphate | cytosol | 2.2.1.6 | (TR14_RS10125 and TR14_RS10120) or TR14_RS08060 | -
LPAMS: Lipoamide synthase | S-Acetyldihydrolipoamide + Thiamine diphosphate => Hydroxy ethyl Thiamin diphosphate + lipoamide | cytosol | 1.2.4.1 | TR14_RS08060 | -
ALACI: (S)-2-Acetolactate isomerase | (S)-2-Acetolactate <=> 2-Oxo-3-hydroxyisovalerate | cytosol | 5.4.99.3, 1.1.1.86 | TR14_RS10115 | -
KARA3: ketol-acid reductoisomerase (2,3-dihydroxy-3-methylbutanoate) | (R)-2,3-Dihydroxy-3-methylbutanoate + Nicotinamide adenine dinucleotide phosphate <=> 2-Oxo-3-hydroxyisovalerate + proton + Nicotinamide adenine dinucleotide phosphate - reduced | cytosol | 1.1.1.86 | TR14_RS10115 | -
MACCOAT: 2-Methylacetyl-CoA thiolase | 2-methylacetoacetyl-CoA(4-) + Coenzyme A => Acetyl-CoA + Propanoyl-CoA | cytosol | 2.3.1.16 | TR14_RS17530 or TR14_RS07660 or TR14_RS02335 or TR14_RS21145 or TR14_RS14565 or TR14_RS11755 or TR14_RS00775 | -
MMSAD3: methylmalonate-semialdehyde dehydrogenase (malonic semialdehyde) | Coenzyme A + 3-oxopropanoate + Nicotinamide adenine dinucleotide => Acetyl-CoA + Carbon dioxide + Nicotinamide adenine dinucleotide - reduced | cytosol | 1.2.1.27 | TR14_RS17645 or TR14_RS01105 or TR14_RS16235 or TR14_RS19725 | -
OCOAT1: 3-oxoacid CoA-transferase (Succinyl-CoA: acetoacetate) | Acetoacetate + Succinyl-CoA => Acetoacetyl-CoA + Succinate | cytosol | 2.8.3.5 | TR14_RS02330 or TR14_RS02325 | -